# Sulfur metabolism - Serratia quinivorans
KEGG pathway squ00920
Organism: Serratia quinivorans (Prokaryotes > Bacteria > Enterobacteria > Serratia)
Genes are placed on KEGG's reference pathway by orthology. The organism may not use every step.
Only part of this genome's gene assignments is listed here.
Class: Metabolism > Energy metabolism

[Assimilatory sulfate reduction, sulfate => H2S (module M00176, complete in this genome)]
1) Sulfate <=> Adenylyl sulfate. ATP + Sulfate <=> Diphosphate + Adenylyl sulfate (R00529, EC 2.7.7.4). Catalysed by sulfate adenylyltransferase subunit 1: cysN (E4343_12465); sulfate adenylyltransferase subunit 2: cysD (E4343_12470).
2) Adenylyl sulfate => 3'-Phosphoadenylyl sulfate. ATP + Adenylyl sulfate <=> ADP + 3'-Phosphoadenylyl sulfate (R00509, EC 2.7.1.25). Catalysed by adenylylsulfate kinase: cysC (E4343_12460).
3) 3'-Phosphoadenylyl sulfate => Sulfite. Thioredoxin + 3'-Phosphoadenylyl sulfate <=> Thioredoxin disulfide + Sulfite + Adenosine 3',5'-bisphosphate (R02021, EC 1.8.4.8). Catalysed by phosphoadenosine phosphosulfate reductase: E4343_12500.
4) Sulfite <=> Hydrogen sulfide. Hydrogen sulfide + 3 NADP+ + 3 H2O <=> Sulfite + 3 NADPH + 3 H+ (R00858, EC 1.8.1.2). Catalysed by sulfite reductase (NADPH) flavoprotein alpha-component: cysJ (E4343_12510); sulfite reductase (NADPH) hemoprotein beta-component: cysI (E4343_12505).

[Cysteine biosynthesis, serine => cysteine (module M00021, complete in this genome)]
1) L-Serine => O-Acetyl-L-serine. L-Serine + Acetyl-CoA <=> O-Acetyl-L-serine + CoA (R00586, EC 2.3.1.30). Catalysed by serine O-acetyltransferase: E4343_03750, cysE (E4343_16735).
2) O-Acetyl-L-serine + Hydrogen sulfide => L-Cysteine. O-Acetyl-L-serine + Hydrogen sulfide <=> L-Cysteine + Acetate (R00897, EC 2.5.1.47). Catalysed by cysteine synthase: E4343_10925, cysK (E4343_23465).

[Further reactions]
- Thiosulfate => Tetrathionate. 2 Thiosulfate + 2 Ferricytochrome c <=> Tetrathionate + 2 Ferrocytochrome c (R00029, EC 1.8.2.2). Catalysed by thiosulfate dehydrogenase: E4343_22535.
- 3'-Phosphoadenylyl sulfate => Adenylyl sulfate. 3'-Phosphoadenylyl sulfate + H2O <=> Adenylyl sulfate + Orthophosphate (R00508, EC 3.1.3.7). Catalysed by 3'(2'), 5'-bisphosphate nucleotidase: cysQ (E4343_14395).
- O-Succinyl-L-homoserine + Hydrogen sulfide => Succinate + L-Homocysteine. O-Succinyl-L-homoserine + Hydrogen sulfide <=> L-Homocysteine + Succinate (R01288, EC 2.5.1.48). Catalysed by cystathionine gamma-synthase: metB (E4343_16875).
- Hydrogen sulfide => Polysulfide. n Hydrogen sulfide + n Quinone <=> Polysulfide + n Hydroquinone (R10152, EC 1.8.5.4). Catalysed by sulfide:quinone oxidoreductase: E4343_12585.
- Dimethyl sulfoxide => Dimethyl sulfide. Dimethyl sulfide + Menaquinone + H2O <=> Dimethyl sulfoxide + Menaquinol (R09501, EC 1.8.5.3). Catalysed by anaerobic dimethyl sulfoxide reductase subunit B: dmsB (E4343_07695); anaerobic dimethyl sulfoxide reductase subunit C: E4343_07690.
- Thiosulfate => Sulfite. Thiosulfate + Cyanide ion <=> Sulfite + Thiocyanate (R01931, EC 2.8.1.1). Catalysed by thiosulfate/3-mercaptopyruvate sulfurtransferase: sseA (E4343_08985); thiosulfate sulfurtransferase: glpE (E4343_17565).
- Tetrathionate => Thiosulfate. Tetrathionate + 2 e- <=> 2 Thiosulfate (R10150). Catalysed by tetrathionate reductase subunit A: ttrA (E4343_11115); tetrathionate reductase subunit B: ttrB (E4343_11125); tetrathionate reductase subunit C: ttrC (E4343_11120).
- L-Homoserine => O-Succinyl-L-homoserine. Succinyl-CoA + L-Homoserine <=> CoA + O-Succinyl-L-homoserine (R01777, EC 2.3.1.46). Catalysed by homoserine O-succinyltransferase/O-acetyltransferase: metA (E4343_18265).
- Taurine => Sulfite. Taurine + 2-Oxoglutarate + Oxygen <=> Sulfite + Aminoacetaldehyde + Succinate + CO2 (R05320, EC 1.14.11.17). Catalysed by taurine dioxygenase: tauD (E4343_17940).
- Alkanesulfonate => Sulfite. Alkanesulfonate + Reduced FMN + Oxygen <=> Aldehyde + FMN + Sulfite + H2O (R07210, EC 1.14.14.5). Catalysed by FMN reductase: ssuE (E4343_07435); alkanesulfonate monooxygenase: ssuD (E4343_07445).
- Methanesulfonic acid => Sulfite. Methanesulfonic acid + Reduced FMN + Oxygen <=> FMN + Sulfite + H2O + Formaldehyde (R10206, EC 1.14.14.34, 1.14.14.5). Catalysed by FMN reductase: ssuE; alkanesulfonate monooxygenase: ssuD.

[Other genes on the map]
- cysA (E4343_23425): sulfate/thiosulfate ABC transporter ATP-binding protein CysA [K02045; EC 7.3.2.3]
- cysT (E4343_23415): sulfate/thiosulfate transport system permease protein [K02046]
- cysW (E4343_23420): sulfate/thiosulfate transport system permease protein [K02047]
- tauB (E4343_17930): taurine ABC transporter ATP-binding subunit [K10831; EC 7.6.2.7]
- tauA (E4343_17925): taurine transport system substrate-binding protein [K15551]
- tauC (E4343_17935): taurine transport system permease protein [K15552]
- ssuC (E4343_07450): sulfonate transport system permease protein [K15554]
- ssuB (E4343_07455): aliphatic sulfonates ABC transporter ATP-binding protein [K15555; EC 7.6.2.14]

[Modules complete in this genome]
- Cysteine biosynthesis, serine => cysteine (M00021)
- Assimilatory sulfate reduction, sulfate => H2S (M00176)
